Organism: Marchantia polymorpha
Source: MapMan bin assignment (MapMan store resource 538)

Genes assigned to this bin (1):
- mapoly0010s0156

MapMan bin: Cell division > plastid division > thylakoid organisation > regulatory protein (THF1)
Identifier: 13.5.3.3
Parent bin: Cell division > plastid division > thylakoid organisation
